A KEGG organism pathway
Organism: Thiolapillus brandeum (Prokaryotes > Bacteria > other Gammaproteobacteria > Thiolapillus)
Derived from the reference map by orthology, which does not show that the pathway is active here.

Reaction sequence 1
1) Acetyl-[acyl-carrier protein] + Malonyl-[acyl-carrier protein] => Acetoacetyl-[acp]. Acetyl-[acyl-carrier protein] + Malonyl-[acyl-carrier protein] <=> Acetoacetyl-[acp] + CO2 + Acyl-carrier protein (R04355, EC 2.3.1.179, 2.3.1.41). Catalysed by 3-oxoacyl-[acyl-carrier-protein] synthase I: TBH_C1116; 3-oxoacyl-[acyl-carrier-protein] synthase II: TBH_C1435.
2) Acetoacetyl-[acp] <=> (3R)-3-Hydroxybutanoyl-[acyl-carrier protein]. (3R)-3-Hydroxybutanoyl-[acyl-carrier protein] + NADP+ <=> Acetoacetyl-[acp] + NADPH + H+ (R04533, EC 1.1.1.100). Catalysed by 3-oxoacyl-[acyl-carrier protein] reductase: TBH_C0923, TBH_C1119, TBH_C1433.
3) (3R)-3-Hydroxybutanoyl-[acyl-carrier protein] <=> But-2-enoyl-[acyl-carrier protein]. (3R)-3-Hydroxybutanoyl-[acyl-carrier protein] <=> But-2-enoyl-[acyl-carrier protein] + H2O (R04428, EC 4.2.1.59). Catalysed by 3-hydroxyacyl-[acyl-carrier protein] dehydratase / trans-2-decenoyl-[acyl-carrier protein] isomerase: fabA (TBH_C2378); 3-hydroxyacyl-[acyl-carrier-protein] dehydratase: TBH_C1162.
4) But-2-enoyl-[acyl-carrier protein] <=> Butyryl-[acp]. Butyryl-[acp] + NAD+ <=> But-2-enoyl-[acyl-carrier protein] + NADH + H+ (R04429, EC 1.3.1.9). Catalysed by enoyl-[acyl-carrier protein] reductase I: TBH_C0725. Alternatively: Butyryl-[acp] + NADP+ <=> But-2-enoyl-[acyl-carrier protein] + NADPH + H+ (R04430, EC 1.3.1.10). Catalysed by enoyl-[acyl-carrier protein] reductase I: TBH_C0725.
5) Butyryl-[acp] + Malonyl-[acyl-carrier protein] => 3-Oxohexanoyl-[acp]. Butyryl-[acp] + Malonyl-[acyl-carrier protein] <=> 3-Oxohexanoyl-[acp] + CO2 + Acyl-carrier protein (R04952, EC 2.3.1.179, 2.3.1.41). Catalysed by 3-oxoacyl-[acyl-carrier-protein] synthase I: TBH_C1116; 3-oxoacyl-[acyl-carrier-protein] synthase II: TBH_C1435.
6) 3-Oxohexanoyl-[acp] <=> (3R)-3-Hydroxyhexanoyl-[acyl-carrier protein]. (3R)-3-Hydroxyhexanoyl-[acyl-carrier protein] + NADP+ <=> 3-Oxohexanoyl-[acp] + NADPH + H+ (R04953, EC 1.1.1.100). Catalysed by 3-oxoacyl-[acyl-carrier protein] reductase: TBH_C0923, TBH_C1119, TBH_C1433.
7) (3R)-3-Hydroxyhexanoyl-[acyl-carrier protein] <=> trans-Hex-2-enoyl-[acp]. (3R)-3-Hydroxyhexanoyl-[acyl-carrier protein] <=> trans-Hex-2-enoyl-[acp] + H2O (R04954, EC 4.2.1.59). Catalysed by 3-hydroxyacyl-[acyl-carrier protein] dehydratase / trans-2-decenoyl-[acyl-carrier protein] isomerase: fabA; 3-hydroxyacyl-[acyl-carrier-protein] dehydratase: TBH_C1162.
8) trans-Hex-2-enoyl-[acp] <=> Hexanoyl-[acp]. Hexanoyl-[acp] + NAD+ <=> trans-Hex-2-enoyl-[acp] + NADH + H+ (R04955, EC 1.3.1.9). Catalysed by enoyl-[acyl-carrier protein] reductase I: TBH_C0725. Alternatively: Hexanoyl-[acp] + NADP+ <=> trans-Hex-2-enoyl-[acp] + NADPH + H+ (R04956, EC 1.3.1.10). Catalysed by enoyl-[acyl-carrier protein] reductase I: TBH_C0725.
9) Hexanoyl-[acp] + Malonyl-[acyl-carrier protein] => 3-Oxooctanoyl-[acp]. Hexanoyl-[acp] + Malonyl-[acyl-carrier protein] <=> 3-Oxooctanoyl-[acp] + CO2 + Acyl-carrier protein (R04957, EC 2.3.1.179, 2.3.1.41). Catalysed by 3-oxoacyl-[acyl-carrier-protein] synthase I: TBH_C1116; 3-oxoacyl-[acyl-carrier-protein] synthase II: TBH_C1435.
10) 3-Oxooctanoyl-[acp] <=> (3R)-3-Hydroxyoctanoyl-[acyl-carrier protein]. (3R)-3-Hydroxyoctanoyl-[acyl-carrier protein] + NADP+ <=> 3-Oxooctanoyl-[acp] + NADPH + H+ (R04536, EC 1.1.1.100). Catalysed by 3-oxoacyl-[acyl-carrier protein] reductase: TBH_C0923, TBH_C1119, TBH_C1433.
11) (3R)-3-Hydroxyoctanoyl-[acyl-carrier protein] <=> trans-Oct-2-enoyl-[acp]. (3R)-3-Hydroxyoctanoyl-[acyl-carrier protein] <=> trans-Oct-2-enoyl-[acp] + H2O (R04537, EC 4.2.1.59). Catalysed by 3-hydroxyacyl-[acyl-carrier protein] dehydratase / trans-2-decenoyl-[acyl-carrier protein] isomerase: fabA; 3-hydroxyacyl-[acyl-carrier-protein] dehydratase: TBH_C1162.
12) trans-Oct-2-enoyl-[acp] <=> Octanoyl-[acp]. Octanoyl-[acp] + NAD+ <=> trans-Oct-2-enoyl-[acp] + NADH + H+ (R04958, EC 1.3.1.9). Catalysed by enoyl-[acyl-carrier protein] reductase I: TBH_C0725. Alternatively: Octanoyl-[acp] + NADP+ <=> trans-Oct-2-enoyl-[acp] + NADPH + H+ (R04959, EC 1.3.1.10). Catalysed by enoyl-[acyl-carrier protein] reductase I: TBH_C0725.
13) Octanoyl-[acp] + Malonyl-[acyl-carrier protein] => 3-Oxodecanoyl-[acp]. Octanoyl-[acp] + Malonyl-[acyl-carrier protein] <=> 3-Oxodecanoyl-[acp] + CO2 + Acyl-carrier protein (R04960, EC 2.3.1.179, 2.3.1.41). Catalysed by 3-oxoacyl-[acyl-carrier-protein] synthase I: TBH_C1116; 3-oxoacyl-[acyl-carrier-protein] synthase II: TBH_C1435.
14) 3-Oxodecanoyl-[acp] <=> (3R)-3-Hydroxydecanoyl-[acyl-carrier protein]. (3R)-3-Hydroxydecanoyl-[acyl-carrier protein] + NADP+ <=> 3-Oxodecanoyl-[acp] + NADPH (R04534, EC 1.1.1.100). Catalysed by 3-oxoacyl-[acyl-carrier protein] reductase: TBH_C0923, TBH_C1119, TBH_C1433.
15) (3R)-3-Hydroxydecanoyl-[acyl-carrier protein] <=> trans-Dec-2-enoyl-[acp]. (3R)-3-Hydroxydecanoyl-[acyl-carrier protein] <=> trans-Dec-2-enoyl-[acp] + H2O (R04535, EC 4.2.1.59). Catalysed by 3-hydroxyacyl-[acyl-carrier protein] dehydratase / trans-2-decenoyl-[acyl-carrier protein] isomerase: fabA; 3-hydroxyacyl-[acyl-carrier-protein] dehydratase: TBH_C1162.
16) trans-Dec-2-enoyl-[acp] <=> Decanoyl-[acp]. Decanoyl-[acp] + NAD+ <=> trans-Dec-2-enoyl-[acp] + NADH + H+ (R04961, EC 1.3.1.9). Catalysed by enoyl-[acyl-carrier protein] reductase I: TBH_C0725. Alternatively: Decanoyl-[acp] + NADP+ <=> trans-Dec-2-enoyl-[acp] + NADPH + H+ (R04962, EC 1.3.1.10). Catalysed by enoyl-[acyl-carrier protein] reductase I: TBH_C0725.
17) Decanoyl-[acp] + Malonyl-[acyl-carrier protein] => 3-Oxododecanoyl-[acp]. Decanoyl-[acp] + Malonyl-[acyl-carrier protein] <=> 3-Oxododecanoyl-[acp] + CO2 + Acyl-carrier protein (R04963, EC 2.3.1.179, 2.3.1.41). Catalysed by 3-oxoacyl-[acyl-carrier-protein] synthase I: TBH_C1116; 3-oxoacyl-[acyl-carrier-protein] synthase II: TBH_C1435.
18) 3-Oxododecanoyl-[acp] <=> (3R)-3-Hydroxydodecanoyl-[acyl-carrier protein]. (3R)-3-Hydroxydodecanoyl-[acyl-carrier protein] + NADP+ <=> 3-Oxododecanoyl-[acp] + NADPH + H+ (R04964, EC 1.1.1.100). Catalysed by 3-oxoacyl-[acyl-carrier protein] reductase: TBH_C0923, TBH_C1119, TBH_C1433.
19) (3R)-3-Hydroxydodecanoyl-[acyl-carrier protein] <=> trans-Dodec-2-enoyl-[acp]. (3R)-3-Hydroxydodecanoyl-[acyl-carrier protein] <=> trans-Dodec-2-enoyl-[acp] + H2O (R04965, EC 4.2.1.59). Catalysed by 3-hydroxyacyl-[acyl-carrier protein] dehydratase / trans-2-decenoyl-[acyl-carrier protein] isomerase: fabA; 3-hydroxyacyl-[acyl-carrier-protein] dehydratase: TBH_C1162.
20) trans-Dodec-2-enoyl-[acp] <=> Dodecanoyl-[acyl-carrier protein]. Dodecanoyl-[acyl-carrier protein] + NAD+ <=> trans-Dodec-2-enoyl-[acp] + NADH + H+ (R04724, EC 1.3.1.9). Catalysed by enoyl-[acyl-carrier protein] reductase I: TBH_C0725. Alternatively: Dodecanoyl-[acyl-carrier protein] + NADP+ <=> trans-Dodec-2-enoyl-[acp] + NADPH + H+ (R04725, EC 1.3.1.10). Catalysed by enoyl-[acyl-carrier protein] reductase I: TBH_C0725.
21) Dodecanoyl-[acyl-carrier protein] + Malonyl-[acyl-carrier protein] => 3-Oxotetradecanoyl-[acp]. Dodecanoyl-[acyl-carrier protein] + Malonyl-[acyl-carrier protein] <=> 3-Oxotetradecanoyl-[acp] + CO2 + Acyl-carrier protein (R04726, EC 2.3.1.179, 2.3.1.41). Catalysed by 3-oxoacyl-[acyl-carrier-protein] synthase I: TBH_C1116; 3-oxoacyl-[acyl-carrier-protein] synthase II: TBH_C1435.
22) 3-Oxotetradecanoyl-[acp] <=> (3R)-3-Hydroxytetradecanoyl-[acyl-carrier protein]. (3R)-3-Hydroxytetradecanoyl-[acyl-carrier protein] + NADP+ <=> 3-Oxotetradecanoyl-[acp] + NADPH + H+ (R04566, EC 1.1.1.100). Catalysed by 3-oxoacyl-[acyl-carrier protein] reductase: TBH_C0923, TBH_C1119, TBH_C1433.
23) (3R)-3-Hydroxytetradecanoyl-[acyl-carrier protein] <=> trans-Tetradec-2-enoyl-[acp]. (3R)-3-Hydroxytetradecanoyl-[acyl-carrier protein] <=> trans-Tetradec-2-enoyl-[acp] + H2O (R04568, EC 4.2.1.59). Catalysed by 3-hydroxyacyl-[acyl-carrier protein] dehydratase / trans-2-decenoyl-[acyl-carrier protein] isomerase: fabA; 3-hydroxyacyl-[acyl-carrier-protein] dehydratase: TBH_C1162.
24) trans-Tetradec-2-enoyl-[acp] <=> Tetradecanoyl-[acp]. Tetradecanoyl-[acp] + NAD+ <=> trans-Tetradec-2-enoyl-[acp] + NADH + H+ (R04966, EC 1.3.1.9). Catalysed by enoyl-[acyl-carrier protein] reductase I: TBH_C0725. Alternatively: Tetradecanoyl-[acp] + NADP+ <=> trans-Tetradec-2-enoyl-[acp] + NADPH + H+ (R04967, EC 1.3.1.10). Catalysed by enoyl-[acyl-carrier protein] reductase I: TBH_C0725.
25) Tetradecanoyl-[acp] + Malonyl-[acyl-carrier protein] => 3-Oxohexadecanoyl-[acp]. Tetradecanoyl-[acp] + Malonyl-[acyl-carrier protein] <=> 3-Oxohexadecanoyl-[acp] + CO2 + Acyl-carrier protein (R04968, EC 2.3.1.179, 2.3.1.41). Catalysed by 3-oxoacyl-[acyl-carrier-protein] synthase I: TBH_C1116; 3-oxoacyl-[acyl-carrier-protein] synthase II: TBH_C1435.
26) 3-Oxohexadecanoyl-[acp] <=> (3R)-3-Hydroxypalmitoyl-[acyl-carrier protein]. (3R)-3-Hydroxypalmitoyl-[acyl-carrier protein] + NADP+ <=> 3-Oxohexadecanoyl-[acp] + NADPH + H+ (R04543, EC 1.1.1.100). Catalysed by 3-oxoacyl-[acyl-carrier protein] reductase: TBH_C0923, TBH_C1119, TBH_C1433.
27) (3R)-3-Hydroxypalmitoyl-[acyl-carrier protein] <=> trans-Hexadec-2-enoyl-[acp]. (3R)-3-Hydroxypalmitoyl-[acyl-carrier protein] <=> trans-Hexadec-2-enoyl-[acp] + H2O (R04544, EC 4.2.1.59). Catalysed by 3-hydroxyacyl-[acyl-carrier protein] dehydratase / trans-2-decenoyl-[acyl-carrier protein] isomerase: fabA; 3-hydroxyacyl-[acyl-carrier-protein] dehydratase: TBH_C1162.
28) trans-Hexadec-2-enoyl-[acp] <=> Hexadecanoyl-[acp]. Hexadecanoyl-[acp] + NAD+ <=> trans-Hexadec-2-enoyl-[acp] + NADH + H+ (R04969, EC 1.3.1.9). Catalysed by enoyl-[acyl-carrier protein] reductase I: TBH_C0725. Alternatively: Hexadecanoyl-[acp] + NADP+ <=> trans-Hexadec-2-enoyl-[acp] + NADPH + H+ (R04970, EC 1.3.1.10). Catalysed by enoyl-[acyl-carrier protein] reductase I: TBH_C0725.

Reaction sequence 2 (genes listed for only part of it)
1) Acetyl-CoA <=> Malonyl-CoA. ATP + Acetyl-CoA + HCO3- <=> ADP + Orthophosphate + Malonyl-CoA (R00742, EC 6.4.1.2). Catalysed by acetyl-CoA carboxylase, biotin carboxylase subunit: TBH_C0010; acetyl-CoA carboxylase carboxyl transferase subunit alpha: TBH_C1167; acetyl-CoA carboxylase carboxyl transferase subunit beta: TBH_C1292; acetyl-CoA carboxylase biotin carboxyl carrier protein: TBH_C0011.
2) Malonyl-CoA => Malonyl-[acyl-carrier protein]. Malonyl-CoA + Acyl-carrier protein <=> CoA + Malonyl-[acyl-carrier protein] (R01626, EC 2.3.1.39). Catalysed by [acyl-carrier-protein] S-malonyltransferase: TBH_C1432.
3) From the substrate of step 1: Acetyl-CoA => Acetyl-[acyl-carrier protein]. Reaction R01624. No gene is listed for this step.
4) Acetyl-[acyl-carrier protein] + Malonyl-[acyl-carrier protein] => Acetoacetyl-[acp]. Reaction R04355 (TBH_C1116, TBH_C1435), as in step 1 of reaction sequence 1.
Alternative to steps 3-4: Acetyl-CoA + Malonyl-[acyl-carrier protein] => Acetoacetyl-[acp]. Acetyl-CoA + Malonyl-[acyl-carrier protein] <=> Acetoacetyl-[acp] + CoA + CO2 (R10707, EC 2.3.1.180). Catalysed by 3-oxoacyl-[acyl-carrier-protein] synthase III: TBH_C1431.

Further reactions
Hexadecanoic acid => Palmitoyl-CoA. ATP + Hexadecanoic acid + CoA <=> AMP + Palmitoyl-CoA + Diphosphate (R01280, EC 6.2.1.3). Catalysed by long-chain-fatty-acid---CoA ligase: TBH_C0469, TBH_C1749.
Acyl-[acyl-carrier protein] + Malonyl-[acyl-carrier protein] => 3-Oxoacyl-[acyl-carrier protein]. Acyl-[acyl-carrier protein] + Malonyl-[acyl-carrier protein] <=> 3-Oxoacyl-[acyl-carrier protein] + CO2 + Acyl-carrier protein (R02768, EC 2.3.1.179, 2.3.1.41). Catalysed by 3-oxoacyl-[acyl-carrier-protein] synthase I: TBH_C1116; 3-oxoacyl-[acyl-carrier-protein] synthase II: TBH_C1435.
3-Oxoacyl-[acyl-carrier protein] <=> (3R)-3-Hydroxyacyl-[acyl-carrier protein]. (3R)-3-Hydroxyacyl-[acyl-carrier protein] + NADP+ <=> 3-Oxoacyl-[acyl-carrier protein] + NADPH + H+ (R02767, EC 1.1.1.100). Catalysed by 3-oxoacyl-[acyl-carrier protein] reductase: TBH_C0923, TBH_C1119, TBH_C1433.
(3R)-3-Hydroxyacyl-[acyl-carrier protein] <=> trans-2,3-Dehydroacyl-[acyl-carrier protein]. (3R)-3-Hydroxyacyl-[acyl-carrier protein] <=> trans-2,3-Dehydroacyl-[acyl-carrier protein] + H2O (R10208, EC 4.2.1.59). Catalysed by 3-hydroxyacyl-[acyl-carrier protein] dehydratase / trans-2-decenoyl-[acyl-carrier protein] isomerase: fabA; 3-hydroxyacyl-[acyl-carrier-protein] dehydratase: TBH_C1162.
trans-2,3-Dehydroacyl-[acyl-carrier protein] <=> Acyl-[acyl-carrier protein]. Acyl-[acyl-carrier protein] + NAD+ <=> trans-2,3-Dehydroacyl-[acyl-carrier protein] + NADH + H+ (R01403, EC 1.3.1.9). Catalysed by enoyl-[acyl-carrier protein] reductase I: TBH_C0725.
trans-2,3-Dehydroacyl-[acyl-carrier protein] <=> Acyl-[acyl-carrier protein]. Acyl-[acyl-carrier protein] + NADP+ <=> trans-2,3-Dehydroacyl-[acyl-carrier protein] + NADPH + H+ (R01404, EC 1.3.1.10). Catalysed by enoyl-[acyl-carrier protein] reductase I: TBH_C0725.
Hexadecanoyl-[acp] + Malonyl-[acyl-carrier protein] => 3-Oxostearoyl-[acp]. Hexadecanoyl-[acp] + Malonyl-[acyl-carrier protein] <=> 3-Oxostearoyl-[acp] + Acyl-carrier protein + CO2 (R07762, EC 2.3.1.179, 2.3.1.41). Catalysed by 3-oxoacyl-[acyl-carrier-protein] synthase I: TBH_C1116; 3-oxoacyl-[acyl-carrier-protein] synthase II: TBH_C1435.
3-Oxostearoyl-[acp] <=> (3R)-3-Hydroxyoctadecanoyl-[acyl-carrier protein]. 3-Oxostearoyl-[acp] + NADPH + H+ <=> (3R)-3-Hydroxyoctadecanoyl-[acyl-carrier protein] + NADP+ (R07763, EC 1.1.1.100). Catalysed by 3-oxoacyl-[acyl-carrier protein] reductase: TBH_C0923, TBH_C1119, TBH_C1433.
(3R)-3-Hydroxyoctadecanoyl-[acyl-carrier protein] <=> (2E)-Octadecenoyl-[acp]. (3R)-3-Hydroxyoctadecanoyl-[acyl-carrier protein] <=> (2E)-Octadecenoyl-[acp] + H2O (R07764, EC 2.3.1.-, 4.2.1.-). Catalysed by 3-hydroxyacyl-[acyl-carrier-protein] dehydratase: TBH_C1162.
(2E)-Octadecenoyl-[acp] <=> Octadecanoyl-[acyl-carrier protein]. (2E)-Octadecenoyl-[acp] + NADH + H+ <=> Octadecanoyl-[acyl-carrier protein] + NAD+ (R07765, EC 1.3.1.9). Catalysed by enoyl-[acyl-carrier protein] reductase I: TBH_C0725.
trans-Dec-2-enoyl-[acp] <=> cis-Dec-3-enoyl-[acp] (R07639, EC 5.3.3.14). Catalysed by 3-hydroxyacyl-[acyl-carrier protein] dehydratase / trans-2-decenoyl-[acyl-carrier protein] isomerase: fabA.
Long-chain fatty acid => Long-chain acyl-CoA. ATP + Long-chain fatty acid + CoA <=> AMP + Diphosphate + Long-chain acyl-CoA (R00390, EC 6.2.1.3). Catalysed by long-chain-fatty-acid---CoA ligase: TBH_C0469, TBH_C1749.

Other genes on the map
TBH_C1110: acyl carrier protein [K02078]
TBH_C1434: acyl carrier protein [K02078]

Name of this pathway: Fatty acid biosynthesis - Thiolapillus brandeum
KEGG pathway tbn00061
Class: Metabolism > Lipid metabolism

Modules complete in this genome
beta-Oxidation, acyl-CoA synthesis (M00086)
Fatty acid biosynthesis, initiation (M00082)
Fatty acid biosynthesis, elongation (M00083)
